A KEGG organism pathway
Organism: Hahella chejuensis (Prokaryotes > Bacteria > other Gammaproteobacteria > Hahella)
The steps and any description are KEGG's general ones. This genome's genes are matched to them by orthology.

Reactions:
* Glutaryl-CoA => Crotonoyl-CoA. Glutaryl-CoA + Electron-transferring flavoprotein <=> Crotonoyl-CoA + Reduced electron-transferring flavoprotein + CO2 (R02488, EC 1.3.8.6). Catalysed by glutaryl-CoA dehydrogenase: HCH_06122.
* Crotonoyl-CoA => (S)-3-Hydroxybutanoyl-CoA. (S)-3-Hydroxybutanoyl-CoA <=> Crotonoyl-CoA + H2O (R03026, EC 4.2.1.17). Catalysed by 3-hydroxyacyl-CoA dehydrogenase / enoyl-CoA hydratase / 3-hydroxybutyryl-CoA epimerase: fadB (HCH_02185), HCH_03409; 3-hydroxyacyl-CoA dehydrogenase / enoyl-CoA hydratase / 3-hydroxybutyryl-CoA epimerase / enoyl-CoA isomerase: HCH_04756.
* (S)-3-Hydroxybutanoyl-CoA <=> Acetoacetyl-CoA. (S)-3-Hydroxybutanoyl-CoA + NAD+ <=> Acetoacetyl-CoA + NADH + H+ (R01975, EC 1.1.1.35). Catalysed by 3-hydroxyacyl-CoA dehydrogenase / enoyl-CoA hydratase / 3-hydroxybutyryl-CoA epimerase: fadB, HCH_03409; 3-hydroxyacyl-CoA dehydrogenase / enoyl-CoA hydratase / 3-hydroxybutyryl-CoA epimerase / enoyl-CoA isomerase: HCH_04756.
* Acetoacetyl-CoA => Acetyl-CoA. 2 Acetyl-CoA <=> CoA + Acetoacetyl-CoA (R00238, EC 2.3.1.9). Catalysed by acetyl-CoA C-acetyltransferase: HCH_01365, HCH_05299, HCH_02186, HCH_03408.
* L-Lysine <=> D-Lysine (R00460, EC 5.1.1.10). Catalysed by amino-acid racemase: HCH_00437.
* L-2-Aminoadipate 6-semialdehyde <=> L-2-Aminoadipate (R13037). Catalysed by L-aminoadipate-semialdehyde dehydrogenase: HCH_01490.
* [Dihydrolipoyllysine-residue succinyltransferase] S-glutaryldihydrolipoyllysine => Glutaryl-CoA. Glutaryl-CoA + Enzyme N6-(dihydrolipoyl)lysine <=> CoA + [Dihydrolipoyllysine-residue succinyltransferase] S-glutaryldihydrolipoyllysine (R02571, EC 2.3.1.61). Catalysed by 2-oxoglutarate dehydrogenase E2 component (dihydrolipoamide succinyltransferase): sucB2 (HCH_04744).
* Enzyme N6-(dihydrolipoyl)lysine => Enzyme N6-(lipoyl)lysine. Enzyme N6-(dihydrolipoyl)lysine + NAD+ <=> Enzyme N6-(lipoyl)lysine + NADH + H+ (R07618, EC 1.8.1.4). Catalysed by dihydrolipoyl dehydrogenase: lpdA2 (HCH_04743), HCH_00152, lpdA1 (HCH_00873).

The pathway described above: Lysine degradation - Hahella chejuensis
KEGG pathway hch00310
Class: Metabolism > Amino acid metabolism
